CDP-diacylglycerol biosynthesis in Shewanella oneidensis MR-1

Class: Phospholipid metabolism. Proteins placed by automatic annotation (unreviewed entries).

Sub-pathway: CDP-diacylglycerol from sn-glycerol 3-phosphate
Step 2 of 3: 1-acylglycerol-3-phosphate O-acyltransferase (EC 2.3.1.51). Genes: plsC (SO_0567, Q8EJA1)
  a 1-acyl-sn-glycero-3-phosphate + an acyl-CoA = a 1,2-diacyl-sn-glycero-3-phosphate + CoA [RHEA:19709]
Step 3 of 3: phosphatidate cytidylyltransferase (EC 2.7.7.41). Genes: cdsA (SO_1634, Q8EGH0)
  a 1,2-diacyl-sn-glycero-3-phosphate + CTP + H(+) = a CDP-1,2-diacyl-sn-glycerol + diphosphate [RHEA:16229]
